MapMan bin: Vesicle trafficking > endocytic trafficking > endocytic recycling
Species: Cucumis sativus
Database: MapMan bin assignment (MapMan store resource 536)
Identifier: 22.3.3
Parent bin: Vesicle trafficking > endocytic trafficking
Child terms with annotated genes: Vesicle trafficking > endocytic trafficking > endocytic recycling > regulatory protein (EHD) (2)

Vesicle trafficking > endocytic trafficking > endocytic recycling > regulatory protein (EHD) (2):
csav3_3g004820, csav3_1g045850
